Dimethylallyl diphosphate biosynthesis in Paenibacillus thalictri

Class: Isoprenoid biosynthesis. Proteins placed by automatic annotation (unreviewed entries).

Sub-pathway: dimethylallyl diphosphate from (2E)-4-hydroxy-3-methylbutenyl diphosphate
Step 1 of 1: 4-hydroxy-3-methylbut-2-enyl diphosphate reductase (EC 1.17.7.4). Genes: ispH (EYB31_34165, A0A4Q9DEL2)
  dimethylallyl diphosphate + 2 oxidized [2Fe-2S]-[ferredoxin] + H2O = (2E)-4-hydroxy-3-methylbut-2-enyl diphosphate + 2 reduced [2Fe-2S]-[ferredoxin] + 2 H(+) [RHEA:24825]
  isopentenyl diphosphate + 2 oxidized [2Fe-2S]-[ferredoxin] + H2O = (2E)-4-hydroxy-3-methylbut-2-enyl diphosphate + 2 reduced [2Fe-2S]-[ferredoxin] + 2 H(+) [RHEA:24488]
